UMP biosynthesis via salvage pathway in Kribbella caucasensis

Class: Pyrimidine metabolism. Proteins placed by automatic annotation (unreviewed entries).

Sub-pathway: UMP from uracil
Step 1 of 1: uracil phosphoribosyltransferase (EC 2.4.2.9). Genes: upp (EV643_13123, A0A4R6JGK2)
  UMP + diphosphate = 5-phospho-alpha-D-ribose 1-diphosphate + uracil [RHEA:13017]
